IMP biosynthesis via de novo pathway in Methyloprofundus sedimenti

Class: Purine metabolism. Proteins placed by automatic annotation (unreviewed entries).

Sub-pathway: 5-amino-1-(5-phospho-D-ribosyl)imidazole from N(2)-formyl-N(1)-(5-phospho-D-ribosyl)glycinamide
Step 1 of 2: phosphoribosylformylglycinamidine synthase (EC 6.3.5.3). Genes: purL (AU255_10140, A0A1V8M996)
  N(2)-formyl-N(1)-(5-phospho-beta-D-ribosyl)glycinamide + L-glutamine + ATP + H2O = 2-formamido-N(1)-(5-O-phospho-beta-D-ribosyl)acetamidine + L-glutamate + ADP + phosphate + H(+) [RHEA:17129]
Step 2 of 2: phosphoribosylformylglycinamidine cyclo-ligase (EC 6.3.3.1). Genes: purM (AU255_14125, A0A1V8M3U6)
  2-formamido-N(1)-(5-O-phospho-beta-D-ribosyl)acetamidine + ATP = 5-amino-1-(5-phospho-beta-D-ribosyl)imidazole + ADP + phosphate + H(+) [RHEA:23032]

Sub-pathway: 5-amino-1-(5-phospho-D-ribosyl)imidazole-4-carboxylate from 5-amino-1-(5-phospho-D-ribosyl)imidazole (N5-CAIR route)
Step 1 of 2: 5-(carboxyamino)imidazole ribonucleotide synthase (EC 6.3.4.18). Genes: purK (AU255_00215, A0A1V8M478)
  5-amino-1-(5-phospho-beta-D-ribosyl)imidazole + hydrogencarbonate + ATP = 5-carboxyamino-1-(5-phospho-D-ribosyl)imidazole + ADP + phosphate + 2 H(+) [RHEA:19317]
Step 2 of 2: 5-(carboxyamino)imidazole ribonucleotide mutase (EC 5.4.99.18). Genes: purE (AU255_00210, A0A1V8M485)
  5-carboxyamino-1-(5-phospho-D-ribosyl)imidazole + H(+) = 5-amino-1-(5-phospho-D-ribosyl)imidazole-4-carboxylate [RHEA:13193]

Sub-pathway: 5-amino-1-(5-phospho-D-ribosyl)imidazole-4-carboxamide from 5-amino-1-(5-phospho-D-ribosyl)imidazole-4-carboxylate
Step 1 of 2: phosphoribosylaminoimidazolesuccinocarboxamide synthase (EC 6.3.2.6). Genes: purC (AU255_18350, A0A1V8M1I8)
  5-amino-1-(5-phospho-D-ribosyl)imidazole-4-carboxylate + L-aspartate + ATP = (2S)-2-[5-amino-1-(5-phospho-beta-D-ribosyl)imidazole-4-carboxamido]succinate + ADP + phosphate + 2 H(+) [RHEA:22628]
Step 2 of 2: adenylosuccinate lyase (EC 4.3.2.2). Genes: AU255_09465 (A0A1V8MB24)
  N(6)-(1,2-dicarboxyethyl)-AMP = fumarate + AMP [RHEA:16853]
  (2S)-2-[5-amino-1-(5-phospho-beta-D-ribosyl)imidazole-4-carboxamido]succinate = 5-amino-1-(5-phospho-beta-D-ribosyl)imidazole-4-carboxamide + fumarate [RHEA:23920]

Sub-pathway: IMP from 5-formamido-1-(5-phospho-D-ribosyl)imidazole-4-carboxamide
Step 1 of 1: IMP cyclohydrolase (EC 3.5.4.10); phosphoribosylaminoimidazolecarboxamide formyltransferase (EC 2.1.2.3). Genes: purH (AU255_17315, A0A1V8M351)
  IMP + H2O = 5-formamido-1-(5-phospho-D-ribosyl)imidazole-4-carboxamide [RHEA:18445]
  (6R)-10-formyltetrahydrofolate + 5-amino-1-(5-phospho-beta-D-ribosyl)imidazole-4-carboxamide = 5-formamido-1-(5-phospho-D-ribosyl)imidazole-4-carboxamide + (6S)-5,6,7,8-tetrahydrofolate [RHEA:22192]

Sub-pathway: N(1)-(5-phospho-D-ribosyl)glycinamide from 5-phospho-alpha-D-ribose 1-diphosphate
Step 1 of 2: amidophosphoribosyltransferase (EC 2.4.2.14). Genes: purF (AU255_07220, A0A1V8M7Z8)
  5-phospho-beta-D-ribosylamine + L-glutamate + diphosphate = 5-phospho-alpha-D-ribose 1-diphosphate + L-glutamine + H2O [RHEA:14905]
Step 2 of 2: phosphoribosylamine--glycine ligase (EC 6.3.4.13). Genes: purD (AU255_17320, A0A1V8M307)
  5-phospho-beta-D-ribosylamine + glycine + ATP = N(1)-(5-phospho-beta-D-ribosyl)glycinamide + ADP + phosphate + H(+) [RHEA:17453]
